Gut microbiome atlas model msp_0781: genome-scale metabolic model of unclassified Christensenellaceae-Catabacteriaceae (metagenomic species pangenome msp_0781)
An automatically built model of a metagenomic species pangenome from the Human Gut Microbiome Atlas. It has no gene rules.

The model has 1175 reactions, 1202 metabolites and 0 genes. Metabolites by compartment: cytosol 1064, boundary 137, extracellularC 1.
The model file names no subsystems; reactions are grouped by the subsystem or pathway that their identifiers have in BiGG, VMH, KEGG or MetaCyc, so a group may be only a fragment of its pathway.

Subsystems (reactions, genes):
- Reactions with no subsystem: 324, 0
- Transport: 148, 0
- Exchange and demand reactions: 129, 0
- Purine metabolism: 50, 0
- Pyrimidine metabolism: 38, 0
- Fatty acid biosynthesis: 20, 0
- Aminoacyl-tRNA biosynthesis: 17, 0
- Starch and sucrose metabolism: 16, 0
- Glycolysis / Gluconeogenesis: 16, 0
- Pentose and glucuronate interconversions: 16, 0
- Arginine and proline metabolism: 14, 0
- Galactose metabolism: 14, 0
- Amino sugar and nucleotide sugar metabolism: 13, 0
- Alanine, aspartate and glutamate metabolism: 13, 0
- Cysteine and methionine metabolism: 13, 0
- Pentose phosphate pathway: 13, 0
- Terpenoid backbone biosynthesis: 13, 0
- Nicotinate and nicotinamide metabolism: 12, 0
- Lysine biosynthesis: 12, 0
- Glycine, serine and threonine metabolism: 12, 0
- Glycerolipid metabolism: 12, 0
- Thiamine metabolism: 10, 0
- Phenylalanine, tyrosine and tryptophan biosynthesis: 10, 0
- Pyruvate metabolism: 9, 0
- Glycerophospholipid metabolism: 9, 0
- Porphyrin and chlorophyll metabolism: 8, 0
- Citrate cycle (TCA cycle): 8, 0
- Ubiquinone and other terpenoid-quinone biosynthesis: 8, 0
- Butanoate metabolism: 8, 0
- Primary bile acid biosynthesis: 8, 0
- Pantothenate and CoA biosynthesis: 7, 0
- Phenylalanine metabolism: 7, 0
- Glyoxylate and dicarboxylate metabolism: 7, 0
- Propanoate metabolism: 7, 0
- Drug metabolism - other enzymes: 7, 0
- Streptomycin biosynthesis: 6, 0
- Fructose and mannose metabolism: 6, 0
- Chloroalkane and chloroalkene degradation: 6, 0
- One carbon pool by folate: 5, 0
- Valine, leucine and isoleucine degradation: 5, 0
- Peptidoglycan biosynthesis: 5, 0
- Nitrogen metabolism: 4, 0
- Vitamin B6 metabolism: 4, 0
- Methane metabolism: 4, 0
- Sphingolipid metabolism: 4, 0
- Steroid hormone biosynthesis: 4, 0
- Benzoate degradation: 3, 0
- Riboflavin metabolism: 3, 0
- Taurine and hypotaurine metabolism: 3, 0
- D-Glutamine and D-glutamate metabolism: 3, 0
- Glutathione metabolism: 3, 0
- beta-Alanine metabolism: 3, 0
- Tryptophan metabolism: 3, 0
- Inositol phosphate metabolism: 3, 0
- Histidine metabolism: 3, 0
- Selenocompound metabolism: 3, 0
- D-Alanine metabolism: 2, 0
- Synthesis and degradation of ketone bodies: 2, 0
- Sulfur metabolism: 2, 0
- Phosphonate and phosphinate metabolism: 2, 0
- Valine, leucine and isoleucine biosynthesis: 2, 0
- L-idonate degradation: 2, 0
- Cyanoamino acid metabolism: 2, 0
- Tyrosine metabolism: 2, 0
- Lysine degradation: 2, 0
- Limonene and pinene degradation: 2, 0
- Naphthalene degradation: 2, 0
- Fatty Acid Degradation: 2, 0
- (aminomethyl)phosphonate degradation: 1, 0
- superoxide radicals degradation: 1, 0
- glucose and glucose-1-phosphate degradation: 1, 0
- sorbitol biosynthesis II: 1, 0
- beta-alanine biosynthesis II: 1, 0
- Carbon fixation in photosynthetic organisms: 1, 0
- superpathway of (Kdo)2-lipid A biosynthesis: 1, 0
- D-arabinose degradation II: 1, 0
- L-lysine biosynthesis I: 1, 0
- Ascorbate and aldarate metabolism: 1, 0
- Biotin metabolism: 1, 0
- Caprolactam degradation: 1, 0
- D-Arginine and D-ornithine metabolism: 1, 0
- Folate biosynthesis: 1, 0
- lactose degradation II: 1, 0
- Phenylpropanoid biosynthesis: 1, 0
- Styrene degradation: 1, 0
- Aminobenzoate degradation: 1, 0
- Biosynthesis of ansamycins: 1, 0
- Metabolism of xenobiotics by cytochrome P450: 1, 0
- glycine betaine biosynthesis IV (from glycine): 1, 0
- kojibiose degradation: 1, 0
- long-chain fatty acid activation: 1, 0
- N-Glycan biosynthesis: 1, 0
- S-adenosyl-L-methionine cycle I: 1, 0
- Ether lipid metabolism: 1, 0
- Glycosphingolipid biosynthesis - ganglio series: 1, 0
- Penicillin and cephalosporin biosynthesis: 1, 0
- UREA CYCLE: 1, 0
- vancomycin resistance I: 1, 0
- Biosynthesis of unsaturated fatty acids: 1, 0
- superpathway of methylglyoxal degradation: 1, 0
- Xylene degradation: 1, 0
- superpathway of phospholipid biosynthesis I (bacteria): 1, 0
- fructoselysine and psicoselysine degradation: 1, 0
- Flavone and flavonol biosynthesis: 1, 0
- 1,5-anhydrofructose degradation: 1, 0
- Drug metabolism - cytochrome P450: 1, 0
- ATP biosynthesis: 1, 0
- L-leucine degradation I: 1, 0

Biomass reaction Biomass_Bacteria: 54.613 H2O + 59.98 ATP + 0.001787 NAD + 4.5e-05 NADH + 0.000335 NADPH + 0.000112 NADP + 0.000168 CoA + 0.01128 NH3 + 0.000223 FAD + 0.000223 Pyridoxal phosphate + 0.000223 S-Adenosyl-L-methionine + 0.000279 Acetyl-CoA + 0.2557 L-Glutamate + 0.000223 Heme + 0.003008 Mn2+ + 0.5953 Glycine + 0.003008 Zn2+ + 0.4991 L-Alanine + 0.2091 GTP + 0.3334 L-Lysine + 0.2342 L-Aspartate + 0.000223 GSH + 0.00376 Sulfate + 0.2874 L-Arginine + 0.1298 CTP + 0.2557 L-Glutamine + 0.2097 L-Serine + 0.000223 TPP + 0.003008 Cu2+ + 0.1493 L-Methionine + 0.1401 UTP + 0.004512 Ca2+ + 0.05523 L-Tryptophan + 0.18 L-Phenylalanine + 0.134 L-Tyrosine + 3.1e-05 Malonyl-CoA + 9.8e-05 Succinyl-CoA + 0.08899 L-Cysteine + 0.000223 Tetrahydrofolate + 0.004512 Cl- + 0.4378 L-Leucine + 0.02481 dATP + 0.03327 Putrescine + 0.0921 L-Histidine + 0.000223 5-10-Methylenetetrahydrofolate + 0.2148 L-Proline + 0.2342 L-Asparagine + 0.003008 Co2+ + 0.4119 L-Valine + 0.2465 L-Threonine + 0.000223 10-Formyltetrahydrofolate + 0.000223 Chorismate + 0.000223 Riboflavin + 0.02561 dGTP + 0.007519 Mg + 0.006744 Spermidine + 0.2823 L-Isoleucine + 0.000223 5-Methyltetrahydrofolate + 0.02561 dCTP + 0.02481 TTP + 0.000223 Siroheme + 5.5e-05 Bactoprenyl diphosphate + 0.006767 Fe2+ + 0.006767 fe3 + 0.001345 two linked disacharide tripeptide murein units (uncrosslinked, middle of chain) + 0.000605 two disacharide linked murein units, tripeptide crosslinked tetrapeptide (A2pm->D-ala) (middle of chain) + 0.005381 two linked disacharide tetrapeptide murein units (uncrosslinked, middle of chain) + 0.005448 two disacharide linked murein units, tetrapeptide corsslinked tetrapeptide (A2pm->D-ala) (middle of chain) + 0.000673 three disacharide linked murein units (tetrapeptide crosslinked tetrapeptide (A2pm->D-ala) & tetrapeptide corsslinked tetrapeptide (A2pm->D-ala)) (middle of chain) => 59.81 ADP + 58.8062 Phosphate + 0.7498 PPi + 59.81 H+ + Biomass